Methylglyoxal Metabolism in Bacillus drentensis FJAT 10044
Subsystem of EMBL GEMs Bacillus drentensis FJAT 10044, a genome-scale metabolic model of Bacillus drentensis FJAT 10044. It holds 5 reactions and 9 genes.
The model file names no subsystems; reactions are grouped by the subsystem or pathway that their identifiers have in BiGG, VMH, KEGG or MetaCyc, so a group may be only a fragment of its pathway.

reaction | equation | compartment | EC | gene rule | PMID
Methylglyoxal synthase | Dihydroxyacetone phosphate -> Methylglyoxal + Phosphate | cytosol | 4.2.3.3 | A6753_RS03665 or mgsA (can also be spontaneous) | -
Aldose reductase (methylglyoxal) | H+ + Methylglyoxal + Nicotinamide adenine dinucleotide phosphate - reduced -> Acetol + Nicotinamide adenine dinucleotide phosphate | cytosol | 1.1.1.- | A6753_RS13375 or mgrA | -
D-Lactaldehyde:NAD+ 1-oxidoreductase | H+ + Methylglyoxal + Nicotinamide adenine dinucleotide - reduced -> D-Lactaldehyde + Nicotinamide adenine dinucleotide | cytosol | 1.1.1.79 | A6753_RS15425 | -
Lactoylglutathione lyase | Reduced glutathione + Methylglyoxal -> (R)-S-Lactoylglutathione | cytosol | 4.4.1.5 | A6753_RS10680 or A6753_RS24995 | -
Hydroxyacylglutathione hydrolase | H2O + (R)-S-Lactoylglutathione -> Reduced glutathione + H+ + D-Lactate | cytosol | 3.1.2.6 | A6753_RS14620 or A6753_RS20470 | -

Genes: A6753_RS13375, mgrA, A6753_RS14620, A6753_RS20470, A6753_RS15425, A6753_RS10680, A6753_RS24995, A6753_RS03665, mgsA